One subsystem of Gut microbiome atlas model msp_1288, a genome-scale metabolic model of unclassified Clostridiales 2 (metagenomic species pangenome msp_1288): 5 reactions.
The model file names no subsystems; reactions are grouped by the subsystem or pathway that their identifiers have in BiGG, VMH, KEGG or MetaCyc, so a group may be only a fragment of its pathway.

1. beta-D-Galactosyl-1,4-beta-D-glucosylceramide galactohydrolase, EC 3.2.1.23
   H2O + LacCer => beta D-Galactose + Glucocerebroside  (cytosol)

2. D-Glucosyl-N-acylsphingosine glucohydrolase, EC 3.2.1.45
   H2O + Glucocerebroside => D-Glucose + Ceramide  (cytosol)

3. Acylneuraminyl hydrolase, EC 3.2.1.18
   H2O + GM4 => Neu5Ac + Cerebroside  (cytosol)

4. beta-D-Galactosyl-1,4-beta-D-glucosylceramide galactohydrolase, EC 3.2.1.23
   H2O + LacCer => Galactose + Glucocerebroside  (cytosol)

5. Digalactosylceramide galactohydrolase, EC 3.2.1.22
   H2O + Digalactosylceramide => Galactose + Cerebroside  (cytosol)

Subsystem: Sphingolipid metabolism